EMBL GEMs Trichococcus pasteurii DSM 2381: Cofactor and Prosthetic Group Biosynthesis
Organism: Trichococcus pasteurii DSM 2381
105 reactions and 78 genes.
The model file names no subsystems; reactions are grouped by the subsystem or pathway that their identifiers have in BiGG, VMH, KEGG or MetaCyc, so a group may be only a fragment of its pathway.

1. Acyl-carrier protein synthase (ACPS1), EC 2.7.8.7
   Apoprotein + CoA → Acyl carrier protein + H+ + Adenosine 3',5'-bisphosphate  (cytosol)
   Genes: WP_086943803.1

2. 4-amino-4-deoxychorismate synthase (ADCS), EC 2.6.1.85
   Chorismate + L-Glutamine → 4-amino-4-deoxychorismate + L-Glutamate  (cytosol)
   Genes: WP_086942035.1 and WP_086942407.1

3. 4-aminobenzoate synthase (ADCL), EC 4.1.3.38
   4-amino-4-deoxychorismate → 4-Aminobenzoate + H+ + Pyruvate  (cytosol)
   Genes: WP_086941759.1 or WP_086942036.1

4. 1-deoxy-D-xylulose 5-phosphate synthase (DXPS), EC 2.2.1.7
   Glyceraldehyde 3-phosphate + H+ + Pyruvate → CO2 + 1-deoxy-D-xylulose 5-phosphate  (cytosol)
   Genes: WP_086943470.1

5. Pyridoxine 5'-phosphate synthase (PDX5PS)
   1-deoxy-D-xylulose 5-phosphate + NAD+ + O-Phospho-4-hydroxy-L-threonine → CO2 + H+ + 2 H2O + NADH + Pyridoxine 5'-phosphate + Phosphate  (cytosol)

6. Pyridoxine 5'-phosphate oxidase (PDX5POi), EC 1.4.3.5
   O2 + Pyridoxine 5'-phosphate → Hydrogen peroxide + Pyridoxal 5'-phosphate  (cytosol)
   Genes: WP_086942102.1

7. D-alanine transaminase (ALATA_D2)
   D-Alanine + Pyridoxal 5'-phosphate → Pyridoxamine 5'-phosphate + Pyruvate  (cytosol)
   Genes: WP_086942569.1

8. Hypothetical enyme (HYPOE), EC 3.1.3.74
   H2O + Pyridoxamine 5'-phosphate → Phosphate + Pyridoxamine  (cytosol)
   Genes: WP_086942710.1

9. Pyridoxamine kinase (PYDAMK), EC 2.7.1.35
   ATP + Pyridoxamine → ADP + H+ + Pyridoxamine 5'-phosphate  (cytosol)

10. Pyridoxamine 5'-phosphate oxidase (PYAM5PO), EC 1.4.3.5
   H2O + O2 + Pyridoxamine 5'-phosphate → Hydrogen peroxide + Ammonium + Pyridoxal 5'-phosphate  (cytosol)
   Genes: WP_086942102.1

11. Alanine transaminase (ALATA_L2)
   L-Alanine + Pyridoxal 5'-phosphate → Pyridoxamine 5'-phosphate + Pyruvate  (cytosol)
   Genes: WP_086942569.1

12. Pyridoxal 5-phosphate phosphatase (PYDXPP), EC 3.1.3.74
   H2O + Pyridoxal 5'-phosphate → Phosphate + Pyridoxal  (cytosol)
   Genes: WP_086941636.1 or WP_086942376.1 or WP_086942710.1 or WP_086943077.1

13. Pyridoxal kinase (PYDXK), EC 2.7.1.35
   ATP + Pyridoxal → ADP + H+ + Pyridoxal 5'-phosphate  (cytosol)

14. Pyridoxine 5-phosphate phosphatase (PDXPP), EC 3.1.3.74
   H2O + Pyridoxine 5'-phosphate → Phosphate + Pyridoxine  (cytosol)
   Genes: WP_086942376.1 or WP_086942710.1

15. Dihydrofolate synthase (DHFS), EC 6.3.2.17
   ATP + Dihydropteroate + L-Glutamate → ADP + 7,8-Dihydrofolate + H+ + Phosphate  (cytosol)
   Genes: WP_086941789.1

16. Dihydrofolate reductase (DHFR), EC 1.5.1.3
   7,8-Dihydrofolate + H+ + NADPH ⇌ NADP+ + 5,6,7,8-Tetrahydrofolate  (cytosol)
   Genes: WP_086941823.1 or WP_086943148.1

17. Glutamyl-tRNA synthetase (GLUTRS), EC 6.1.1.24
   ATP + L-Glutamate + TRNA (Glu) → AMP + L-Glutamyl-tRNA(Glu) + Diphosphate  (cytosol)
   Genes: WP_086942790.1

18. Glutamyl-tRNA reductase (GLUTRR), EC 1.2.1.70
   L-Glutamyl-tRNA(Glu) + H+ + NADPH → L-Glutamate 1-semialdehyde + NADP+ + TRNA (Glu)  (cytosol)

19. Glutamate-1-semialdehyde aminotransferase (G1SAT), EC 5.4.3.8
   L-Glutamate 1-semialdehyde ⇌ 5-Amino-4-oxopentanoate  (cytosol)

20. Porphobilinogen synthase (PPBNGS), EC 4.2.1.24
   2 5-Amino-4-oxopentanoate → H+ + 2 H2O + Porphobilinogen  (cytosol)

21. Hydroxymethylbilane synthase (HMBS), EC 4.3.1.8
   H2O + 4 Porphobilinogen → Hydroxymethylbilane + 4 Ammonium  (cytosol)
   Genes: WP_086941396.1

22. Uroporphyrinogen-III synthase (UPP3S), EC 4.2.1.75
   Hydroxymethylbilane → H2O + Uroporphyrinogen III  (cytosol)
   Genes: WP_086941397.1

23. Uroporphyrinogen decarboxylase (uroporphyrinogen III) (UPPDC1), EC 4.1.1.37
   4 H+ + Uroporphyrinogen III → 4 CO2 + Coproporphyrinogen III  (cytosol)

24. Coproporphyrinogen oxidase (O2 required) (CPPPGO), EC 1.3.3.3
   Coproporphyrinogen III + 2 H+ + O2 → 2 CO2 + 2 H2O + Protoporphyrinogen IX  (cytosol)
   Genes: WP_086941530.1

25. Protoporphyrinogen oxidase (aerobic) (PPPGO), EC 1.3.3.4
   1.5 O2 + Protoporphyrinogen IX → 3 H2O + Protoporphyrin  (cytosol)
   Genes: WP_086942567.1 or WP_086943418.1

26. Ferrochelatase (FCLT), EC 4.99.1.1
   Fe2+ + Protoporphyrin → 2 H+ + Protoheme  (cytosol)

27. O-Phospho-4-hydroxy-L-threonine:2-oxoglutarate aminotransferase (OHPBAT), EC 2.6.1.52
   L-Glutamate + 2-Oxo-3-hydroxy-4-phosphobutanoate ⇌ 2-Oxoglutarate + O-Phospho-4-hydroxy-L-threonine  (cytosol)
   Genes: WP_086942587.1

28. 4-Hydroxy-L-threonine synthase (4HTHRS), EC 4.2.3.1
   H2O + O-Phospho-4-hydroxy-L-threonine → 4-Hydroxy-L-threonine + Phosphate  (cytosol)
   Genes: WP_086942321.1

29. 4-Hydroxy-L-threonine kinase (4HTHRK), EC 2.7.1
   4-Hydroxy-L-threonine + ATP → ADP + H+ + O-Phospho-4-hydroxy-L-threonine  (cytosol)

30. S-adenosylmethione:2-demthylmenaquinole methyltransferase (menaquinone 8) (AMMQLT8), EC 2.1.1.163
   2-Demethylmenaquinol 8 + S-Adenosyl-L-methionine → S-Adenosyl-L-homocysteine + H+ + Menaquinol 8  (cytosol)
   Genes: WP_086941271.1 or WP_086943244.1

31. Aspartate 1-decarboxylase (ASP1DC), EC 4.1.1.15
   L-Aspartate + H+ → Beta-Alanine + CO2  (cytosol)
   Genes: WP_086628237.1

32. Pantothenate synthase (PANTS), EC 6.3.2.1
   Beta-Alanine + ATP + (R)-Pantoate → AMP + H+ + (R)-Pantothenate + Diphosphate  (cytosol)
   Genes: WP_086941708.1

33. Pantothenate kinase (PNTK), EC 2.7.1.33
   ATP + (R)-Pantothenate → D-4'-Phosphopantothenate + ADP + H+  (cytosol)
   Genes: WP_086941414.1 or WP_086942468.1

34. Phosphopantothenate-cysteine ligase (PPNCL2), EC 6.3.2.5
   D-4'-Phosphopantothenate + CTP + L-Cysteine → N-((R)-4-Phosphopantothenoyl)-L-cysteine + CMP + H+ + Diphosphate  (cytosol)
   Genes: WP_086941423.1

35. Phosphopantothenoylcysteine decarboxylase (PPCDC), EC 4.1.1.36
   N-((R)-4-Phosphopantothenoyl)-L-cysteine + H+ → CO2 + Pantetheine 4'-phosphate  (cytosol)
   Genes: WP_086941423.1

36. Pantetheine-phosphate adenylyltransferase (PTPATi), EC 2.7.7.3
   ATP + H+ + Pantetheine 4'-phosphate → Dephospho-CoA + Diphosphate  (cytosol)
   Genes: WP_086941685.1

37. Dephospho-CoA kinase (DPCOAK), EC 2.7.1.24
   ATP + Dephospho-CoA → ADP + CoA + H+  (cytosol)
   Genes: WP_086943429.1

38. L-aspartate oxidase (ASPO6), EC 1.4.3.16
   L-Aspartate + O2 → H+ + Hydrogen peroxide + Iminoaspartate  (cytosol)

39. Quinolinate synthase (QULNS), EC 2.5.1.72
   Dihydroxyacetone phosphate + Iminoaspartate → 2 H2O + Phosphate + Quinolinate  (cytosol)
   Genes: WP_086943166.1

40. Nicotinate-nucleotide diphosphorylase (carboxylating) (NNDPR), EC 2.4.2.19
   2 H+ + 5-Phospho-alpha-D-ribose 1-diphosphate + Quinolinate → CO2 + Nicotinate D-ribonucleotide + Diphosphate  (cytosol)
   Genes: WP_086943168.1

41. Biotin synthase (BTS3r), EC 2.8.1.6
   Dethiobiotin + 2 Sulfur ⇌ Biotin + Hydrogen sulfide  (cytosol)

42. Biotin synthase (BTS4), EC 2.8.1.6
   S-Adenosyl-L-methionine + Dethiobiotin + Sulfur → Biotin + 5'-Deoxyadenosine + H+ + L-Methionine  (cytosol)
   Genes: WP_086943625.1

43. 5'-deoxyadenosine nuclosidase (5DOAN)
   5'-Deoxyadenosine + H2O → 5'-deoxyribose + Adenine  (cytosol)
   Genes: WP_086941802.1

44. 3,4-Dihydroxy-2-butanone-4-phosphate synthase (DB4PS), EC 4.1.99.12
   D-Ribulose 5-phosphate → 3,4-dihydroxy-2-butanone 4-phosphate + Formate + H+  (cytosol)
   Genes: WP_086942838.1

45. Riboflavin synthase (RBFSa), EC 2.5.1.78
   4-(1-D-Ribitylamino)-5-aminouracil + 3,4-dihydroxy-2-butanone 4-phosphate → 6,7-Dimethyl-8-(1-D-ribityl)lumazine + 2 H2O + Phosphate  (cytosol)
   Genes: WP_086942839.1 or (WP_086942837.1 and WP_086942839.1)

46. Riboflavin synthase (RBFSb), EC 2.5.1.9
   2 6,7-Dimethyl-8-(1-D-ribityl)lumazine → 4-(1-D-Ribitylamino)-5-aminouracil + Riboflavin  (cytosol)
   Genes: WP_086942837.1 or WP_086942839.1 or (WP_086942837.1 and WP_086942839.1)

47. Riboflavin kinase (RBFK), EC 2.7.1.26
   ATP + Riboflavin → ADP + FMN + H+  (cytosol)
   Genes: WP_086941531.1 or WP_086943683.1

48. FMN adenylyltransferase (FMNAT), EC 2.7.7.2
   ATP + FMN + H+ → FAD + Diphosphate  (cytosol)
   Genes: WP_086941531.1

49. FMN reductase (FMNRx), EC 1.5.1.42
   FMN + H+ + NADH → Reduced FMN + NAD+  (cytosol)
   Genes: WP_086942351.1 or WP_086943179.1

50. FMN reductase (FMNRx2), EC 1.5.1.39
   FMN + H+ + NADPH → Reduced FMN + NADP+  (cytosol)
   Genes: WP_086942351.1

51. 2,3-dihydroxybenzoylserine hydrolase (DHBSH)
   2,3-dihydroxybenzoylserine + H2O → 2,3-Dihydroxybenzoate + L-Serine  (cytosol)

52. 2,3-dihydroxybenzoate adenylate synthase (DHBS), EC 2.7.7.58
   2,3-Dihydroxybenzoate + ATP + H+ → (2,3-Dihydroxybenzoyl)adenylate + Diphosphate  (cytosol)

53. Enterochelin synthase (ENTCS_1)
   3 (2,3-Dihydroxybenzoyl)adenylate + 3 L-seryl-AMP → 6 AMP + Enterochelin + 6 H+  (cytosol)

54. (L-seryl)adenylate synthase (SERASr)
   ATP + H+ + L-Serine ⇌ Diphosphate + L-seryl-AMP  (cytosol)
   Genes: WP_086942938.1

55. Erythrose 4-phosphate dehydrogenase (E4PD), EC 1.2.1.72
   D-Erythrose 4-phosphate + H2O + NAD+ ⇌ 4-Phospho-D-erythronate + 2 H+ + NADH  (cytosol)

56. Erythronate 4-phosphate (4per) dehydrogenase (PERD), EC 1.1.1.290
   4-Phospho-D-erythronate + NAD+ ⇌ H+ + NADH + 2-Oxo-3-hydroxy-4-phosphobutanoate  (cytosol)
   Genes: WP_086943079.1

57. GDP diphosphokinase (GDPDPK), EC 2.7.6.5
   ATP + GDP → AMP + H+ + Guanosine 3',5'-bis(diphosphate)  (cytosol)
   Genes: WP_086942700.1

58. Guanosine-3',5'-bis(diphosphate) 3'-diphosphatase (PPGPPDP), EC 3.1.7.2
   H2O + Guanosine 3',5'-bis(diphosphate) → GDP + Diphosphate  (cytosol)
   Genes: WP_086942700.1

59. Glutathione oxidoreductase (GTHOr), EC 1.8.1.7
   Oxidized glutathione + H+ + NADPH ⇌ 2 Reduced glutathione + NADP+  (cytosol)
   Genes: WP_086942491.1

60. Formaldehyde glutathione ligase (spontaneous) (FALGTHLs), EC 4.4.1.22
   Formaldehyde + Reduced glutathione ⇌ Hydroxymethylglutathione  (cytosol)
   Genes: none (spontaneous)

61. Formaldehyde dehydrogenase (FALDH2), EC 1.1.1, 1.1.1.284
   Hydroxymethylglutathione + NAD+ ⇌ S-Formylglutathione + H+ + NADH  (cytosol)
   Genes: WP_086943358.1

62. S-Formylglutathione hydralase (SFGTHi), EC 3.1.2.12
   S-Formylglutathione + H2O → Formate + Reduced glutathione + H+  (cytosol)
   Genes: WP_086943300.1

63. GTP cyclohydrolase I (GTPCI), EC 3.5.4.16
   GTP + H2O → 2-Amino-4-hydroxy-6-(erythro-1,2,3-trihydroxypropyl)dihydropteridine triphosphate + Formate + H+  (cytosol)
   Genes: WP_086942052.1 or WP_086942691.1 or WP_086943423.1

64. Dihydroneopterin triphosphate pyrophosphatase (DNTPPA), EC 3.6.1.67
   2-Amino-4-hydroxy-6-(erythro-1,2,3-trihydroxypropyl)dihydropteridine triphosphate + H2O → Dihydroneopterin monophosphate + H+ + Diphosphate  (cytosol)
   Genes: WP_086941559.1 or WP_086942293.1 or WP_086942652.1

65. Dihydroneopterin monophosphate dephosphorylase (DNMPPA), EC 3.6.1.-
   Dihydroneopterin monophosphate + H2O → Dihydroneopterin + Phosphate  (cytosol)
   Genes: WP_086941559.1 or WP_086942293.1

66. GTP cyclohydrolase II (25drapp) (GTPCII2), EC 3.5.4.25
   GTP + 3 H2O → 2,5-Diamino-6-(ribosylamino)-4-(3H)-pyrimidinone 5'-phosphate + Formate + 2 H+ + Diphosphate  (cytosol)
   Genes: WP_086942838.1

67. Diaminohydroxyphosphoribosylaminopryrimidine deaminase (25drapp) (DHPPDA2), EC 3.5.4.26
   2,5-Diamino-6-(ribosylamino)-4-(3H)-pyrimidinone 5'-phosphate + H+ + H2O → 5-Amino-6-(5'-phosphoribosylamino)uracil + Ammonium  (cytosol)
   Genes: WP_086942836.1

68. 5-amino-6-(5-phosphoribosylamino)uracil reductase (APRAUR), EC 1.1.1.193
   5-Amino-6-(5'-phosphoribosylamino)uracil + H+ + NADPH → 5-Amino-6-(5'-phosphoribitylamino)uracil + NADP+  (cytosol)
   Genes: WP_086942836.1

69. Pyrimidine phosphatase (PMDPHT), EC 3.1.3.-
   5-Amino-6-(5'-phosphoribitylamino)uracil + H2O → 4-(1-D-Ribitylamino)-5-aminouracil + Phosphate  (cytosol)

70. GTP diphosphokinase (GTPDPK), EC 2.7.6.5
   ATP + GTP → AMP + Guanosine 3'-diphosphate 5'-triphosphate + H+  (cytosol)
   Genes: WP_086941350.1 or WP_086942700.1 or WP_086943410.1

71. Guanosine 3'-diphosphate 5'-triphosphate 3'-diphosphatase (GDPTPDP), EC 3.1.7.2
   Guanosine 3'-diphosphate 5'-triphosphate + H2O → GTP + Diphosphate  (cytosol)
   Genes: WP_086942700.1

72. Hydroxyethylthiazole kinase (HETZK), EC 2.7.1.50
   4-Methyl-5-(2-hydroxyethyl)-thiazole + ATP → 4-Methyl-5-(2-phosphoethyl)-thiazole + ADP + H+  (cytosol)
   Genes: WP_086942883.1

73. Thiamine-phosphate diphosphorylase (TMPPP), EC 2.5.1.3
   2-Methyl-4-amino-5-hydroxymethylpyrimidine diphosphate + 4-Methyl-5-(2-phosphoethyl)-thiazole + H+ → Diphosphate + Thiamin monophosphate  (cytosol)
   Genes: WP_086942884.1

74. Thiamine-phosphate kinase (TMPK), EC 2.7.4.16
   ATP + Thiamin monophosphate → ADP + Thiamine diphosphate  (cytosol)

75. Thiamin pyrophosphatase (TDP), EC 3.6.1.15
   H2O + Thiamine diphosphate → H+ + Phosphate + Thiamin monophosphate  (cytosol)
   Genes: WP_086942293.1

76. Acidphosphatase (THMDP), EC 3.1.3.2
   2 H2O + Thiamine diphosphate → H+ + 2 Phosphate + Thiamin  (cytosol)

77. Hydroxymethylpyrimidine kinase (ATP) (HMPK1), EC 2.7.1.49
   4-Amino-5-hydroxymethyl-2-methylpyrimidine + ATP → 4-Amino-2-methyl-5-phosphomethylpyrimidine + ADP + H+  (cytosol)
   Genes: WP_086942886.1

78. Phosphomethylpyrimidine kinase (PMPK), EC 2.7.4.7
   4-Amino-2-methyl-5-phosphomethylpyrimidine + ATP → 2-Methyl-4-amino-5-hydroxymethylpyrimidine diphosphate + ADP  (cytosol)
   Genes: WP_086942886.1

79. 2-Methyl-4-amino-5-hydroxymethylpyrimidine diphosphatase (2MAHMP)
   2-Methyl-4-amino-5-hydroxymethylpyrimidine diphosphate + H2O → 4-Amino-2-methyl-5-phosphomethylpyrimidine + H+ + Phosphate  (cytosol)
   Genes: WP_086942293.1 or WP_086943077.1

80. Isochorismate synthase (ICHORS), EC 5.4.4.2
   Chorismate ⇌ Isochorismate  (cytosol)

81. Isopentenyl-diphosphate D-isomerase (IPDDI), EC 5.3.3.2
   Isopentenyl diphosphate ⇌ Dimethylallyl diphosphate  (cytosol)
   Genes: WP_086942464.1

82. Dimethylallyltranstransferase (DMATT), EC 2.5.1.1
   Dimethylallyl diphosphate + Isopentenyl diphosphate → Geranyl diphosphate + Diphosphate  (cytosol)
   Genes: WP_086941322.1

83. Geranyltranstransferase (GRTT), EC 2.5.1.10
   Geranyl diphosphate + Isopentenyl diphosphate → Farnesyl diphosphate + Diphosphate  (cytosol)
   Genes: WP_086941322.1

84. Octaprenyl pyrophosphate synthase (OCTDPS), EC 2.5.1.90
   Farnesyl diphosphate + 5 Isopentenyl diphosphate → All-trans-Octaprenyl diphosphate + 5 Diphosphate  (cytosol)

85. 1,4-dihydroxy-2-naphthoate octaprenyltransferase (DHNAOT)
   1,4-Dihydroxy-2-naphthoate + All-trans-Octaprenyl diphosphate → 2-Demethylmenaquinone 8 + CO2 + H+ + Diphosphate  (cytosol)
   Genes: WP_086942746.1

86. 3-methyl-2-oxobutanoate hydroxymethyltransferase (MOHMT), EC 2.1.2.11
   3-Methyl-2-oxobutanoate + H2O + 5,10-Methylenetetrahydrofolate → 2-Dehydropantoate + 5,6,7,8-Tetrahydrofolate  (cytosol)
   Genes: WP_086941709.1

87. 2-dehydropantoate 2-reductase (DPR), EC 1.1.1.169
   2-Dehydropantoate + H+ + NADPH → NADP+ + (R)-Pantoate  (cytosol)
   Genes: WP_086942272.1

88. NAD diphosphatase (NADDP), EC 3.6.1.9
   H2O + NAD+ → AMP + 2 H+ + NMN  (cytosol)
   Genes: WP_086942329.1 or WP_086943214.1

89. Nicotinamide-nucleotide adenylyltransferase (NMNAT), EC 2.7.7.18
   ATP + H+ + NMN → NAD+ + Diphosphate  (cytosol)
   Genes: WP_086941398.1 or WP_086943465.1

90. NAD kinase (NADK), EC 2.7.1.23
   ATP + NAD+ → ADP + H+ + NADP+  (cytosol)
   Genes: WP_086943409.1

91. NAD synthase (nh3) (NADS1), EC 6.3.1.5
   ATP + Deamino-NAD+ + Ammonium → AMP + H+ + NAD+ + Diphosphate  (cytosol)
   Genes: WP_086629423.1 or WP_086941481.1

92. Octanoate non-lipoylated apo domain ligase (OCTNLL)
   ATP + H+ + Octanoate (n-C8:0) → AMP + Octanoate (protein bound) + Diphosphate  (cytosol)
   Genes: WP_086943416.1

93. Lipoate synthase (LIPOS)
   [4Fe-4S] iron-sulfur cluster + 2 S-Adenosyl-L-methionine + H+ + NAD+ + Octanoate (protein bound) → [2Fe-2S] iron-sulfur cluster + 2 5'-Deoxyadenosine + 2 Fe2+ + Lipoate (protein bound) + 2 L-Methionine + NADH  (cytosol)
   Genes: WP_086942142.1

94. Biotin synthase (BTS5)
   [2Fe-2S] iron-sulfur cluster + S-Adenosyl-L-methionine + Dethiobiotin → [2Fe-1S] desulfurated iron-sulfur cluster + Biotin + 5'-Deoxyadenosine + H+ + L-Methionine  (cytosol)
   Genes: WP_086943625.1

95. ISC [2Fe-2S] regeneration (I2FE2SR)
   [2Fe-1S] desulfurated iron-sulfur cluster + IscS with bound sulfur + IscU scaffold protein → 4 H+ + IscS sulfur acceptor protein + IscU with bound [2Fe-2S] cluster  (cytosol)
   Genes: WP_086941771.1 and WP_086942622.1

96. ISC Cysteine desulfuration (ICYSDS)
   L-Cysteine + IscS sulfur acceptor protein → L-Alanine + IscS with bound sulfur  (cytosol)
   Genes: WP_086941771.1

97. ISC [2Fe-2S] Synthesis II (I2FE2SS2)
   FADH2 + 2 Fe2+ + 2 IscS with bound sulfur + IscU with bound [2Fe-2S] cluster → FAD + 6 H+ + 2 IscS sulfur acceptor protein + IscU with two bound [2Fe-2S] clusters  (cytosol)

98. ISC [4Fe-4S] Reduction (I4FE4SR)
   FADH2 + 2 H+ + IscU with two bound [2Fe-2S] clusters → FAD + IscU with bound [4Fe-4S] cluster  (cytosol)
   Genes: WP_086942622.1

99. ISC [4Fe-4S] Transfer (I4FE4ST)
   4 H+ + IscU with bound [4Fe-4S] cluster → [4Fe-4S] iron-sulfur cluster + IscU scaffold protein  (cytosol)

100. Iron-sulfur cluster damage (peroxide, spontaneous) (FESD1s)
   2 [4Fe-4S] iron-sulfur cluster + 2 H+ + Hydrogen peroxide → 2 [3Fe-4S] damaged iron-sulfur cluster + 2 Fe3+ + 2 H2O  (cytosol)
   Genes: none (spontaneous)

101. Iron-sulfur cluster repair (FESR)
   [3Fe-4S] damaged iron-sulfur cluster + Fe2+ → [4Fe-4S] iron-sulfur cluster  (cytosol)

102. Ribosylnicotinamide kinase (RNMK), EC 2.7.1.22
   ATP + N Ribosylnicotinamide C11H15N2O5 → ADP + H+ + NMN  (cytosol)
   Genes: WP_086941398.1

103. O-succinylbenzoate-CoA synthase (SUCBZS), EC 4.2.1.113
   2-Succinyl-6-hydroxy-2,4-cyclohexadiene-1-carboxylate → H2O + O-Succinylbenzoate  (cytosol)
   Genes: WP_086942433.1

104. O-succinylbenzoate-CoA ligase (SUCBZL), EC 6.2.1.26
   ATP + CoA + O-Succinylbenzoate → AMP + Diphosphate + O-Succinylbenzoyl-CoA  (cytosol)

105. Naphthoate synthase (NPHS), EC 4.1.3.36
   O-Succinylbenzoyl-CoA → CoA + 1,4-Dihydroxy-2-naphthoate  (cytosol)